Lac-Phe pathway
Pan troglodytes pathway, WikiPathways WP5239
This pathway was inferred from Homo sapiens pathway WP5239.gpml (WP5239_r139982) with a 100.0% conversion rate.
Classified as: signaling pathway; obesity pathway; classic metabolic pathway

Lac-Phe is formed by CNDP2 and exported outside the cell, into the blood circulation by ABCC5. It is linked to food intake and obesity, where it is increased after exercise and suppresses food intake.

Interactions (the order is not curated; it follows the arrows of the diagram):
1. (S)-lactate => Lac-Phe (also taking part, side not shown in the drawing: L-phenylalanine; catalysed by CNDP2; Rhea 66724; PMID 25964343)
2. Lac-Phe is linked to Lac-Phe (catalysed by ABCC5; Rhea 66720; PMID 25964343, 35705806)

Genes and proteins (2): ABCC5, CNDP2

Metabolites: L-phenylalanine, (S)-lactate, Lac-Phe

References:
- Li VL et al. (2022) An exercise-inducible metabolite that suppresses feeding and obesity. Nature. PMID 35705806
- Jansen RS et al. (2015) N-lactoyl-amino acids are ubiquitous metabolites that originate from CNDP2-mediated reverse proteolysis of lactate and amino acids. Proc Natl Acad Sci U S A. PMID 25964343